Pathway: Nicotine addiction - Oryx dammah (scimitar-horned oryx)
KEGG pathway oda05033
Organism: Oryx dammah (scimitar-horned oryx) (Eukaryotes > Animals > Mammals > Artiodactyla)
The steps and any description are KEGG's general ones. This genome's genes are matched to them by orthology.
Class: Human Diseases > Substance dependence

Nicotine is one of the main psychoactive ingredients in tobacco that contributes to the harmful tobacco smoking habit. A common feature of addictive drugs, including nicotine, is that they increase dopamine (DA) release in the nucleus accumbens (NAc). The principal dopaminergic projections to NAc arise from neurons in the ventral tegmental area (VTA). In the VTA, alpha6- and alpha4beta2-containing nAChRs (alpha6*-AChRs and alpha4beta2*-AChRs, respectively) are located on GABAergic terminals and provide inhibitory inputs onto DAergic neuons, while alpha7*-nAChRs are located on glutamatergic terminals and activation of these receptors enhances glutamate release and increases excitability of DAergic neurons. Nicotine acts as an agonist to activate and desensitize these nicotinic acetylcholine receptors (nAChRs). After a short exposure to nicotine, alpha6*- and alpha4beta2*- nAChRs on GABAergic afferents are desensitized, decreasing GABA release and decreasing local inhibition of DA neurons. But the alpha7*-nAChRs on glutamatergic afferents remain active and enhance glutamate excitation of the DA neurons, leading to increased DA release in the NAc -and so facilitate the reinforcing effects of nicotine.

## Interactions and regulation (reference wiring, genes placed by orthology)
Acetylcholine activates CHRNA6.
Nicotine binds CHRNA6.
4-Aminobutanoate activates GABRA2 group (GABRA2, GABRA4, GABRA1, GABRA6, GABRA5, GABRA3, GABRB1, GABRB2, GABRB3, GABRG1, GABRG2, GABRG3, GABRD, GABRE, GABRQ, GABRP, GABRR3, GABRR2, GABRR1).
Acetylcholine activates CHRNA4/CHRNB2.
Nicotine binds CHRNA4/CHRNB2.
Acetylcholine activates 120875517 [CHRNA7].
Nicotine activates 120875517 [CHRNA7].
L-Glutamate activates GRIN1 group (GRIN1, GRIN2B, GRIN2C, GRIN2D, GRIN3A, GRIN3B, 120855629 [GRIN2A]) and GRIA1 group (GRIA1, GRIA2, GRIA3, GRIA4).

## Genes
CACNA1A (120864066): voltage-dependent P/Q-type calcium channel subunit alpha-1A isoform X1 [K04344]
CHRNA4 (120868825): neuronal acetylcholine receptor subunit alpha-4 [K04806]
CHRNA6 (120865857): neuronal acetylcholine receptor subunit alpha-6 [K04808]
120875517: neuronal acetylcholine receptor subunit alpha-7 [K04809]
CHRNB2 (120855455): neuronal acetylcholine receptor subunit beta-2 [K04813]
CACNA1B (120852240): voltage-dependent N-type calcium channel subunit alpha-1B isoform X1 [K04849]
GABRA2 (120862085): gamma-aminobutyric acid receptor subunit alpha-2 isoform X1 [K05175]
GABRA4 (120862088): gamma-aminobutyric acid receptor subunit alpha-4 [K05175]
GABRA1 (120863342): gamma-aminobutyric acid receptor subunit alpha-1 [K05175]
GABRA6 (120863343): gamma-aminobutyric acid receptor subunit alpha-6 [K05175]
GABRA5 (120875274): gamma-aminobutyric acid receptor subunit alpha-5 [K05175]
GABRA3 (120881794): gamma-aminobutyric acid receptor subunit alpha-3 [K05175]
GABRB1 (120862089): gamma-aminobutyric acid receptor subunit beta-1 [K05181]
GABRB2 (120863344): gamma-aminobutyric acid receptor subunit beta-2 isoform X1 [K05181]
GABRB3 (120875278): gamma-aminobutyric acid receptor subunit beta-3 [K05181]
GABRD (120880621): gamma-aminobutyric acid receptor subunit delta [K05184]
GABRE (120881793): gamma-aminobutyric acid receptor subunit epsilon [K05185]
GABRG1 (120862084): gamma-aminobutyric acid receptor subunit gamma-1 [K05186]
GABRG2 (120863341): gamma-aminobutyric acid receptor subunit gamma-2 isoform X1 [K05186]
GABRG3 (120875379): gamma-aminobutyric acid receptor subunit gamma-3 [K05186]
GABRP (120879686): gamma-aminobutyric acid receptor subunit pi [K05189]
GABRR3 (120853031): gamma-aminobutyric acid receptor subunit rho-3 [K05190]
GABRR2 (120862726): gamma-aminobutyric acid receptor subunit rho-2 [K05190]
GABRR1 (120862729): gamma-aminobutyric acid receptor subunit rho-1 [K05190]
GABRQ (120881812): gamma-aminobutyric acid receptor subunit theta [K05192]
GRIA1 (120864415): glutamate receptor 1 isoform X1 [K05197]
GRIA2 (120871508): glutamate receptor 2 isoform X1 [K05198]
GRIA3 (120881501): glutamate receptor 3 isoform X1 [K05199]
GRIA4 (120876133): glutamate receptor 4 isoform X1 [K05200]
GRIN1 (120852162): glutamate receptor ionotropic, NMDA 1 isoform X1 [K05208]
120855629: glutamate receptor ionotropic, NMDA 2A [K05209]
GRIN2B (120858879): glutamate receptor ionotropic, NMDA 2B [K05210]
GRIN2C (120866712): glutamate receptor ionotropic, NMDA 2C [K05211]
GRIN2D (120872196): glutamate receptor ionotropic, NMDA 2D [K05212]
GRIN3A (120861634): glutamate receptor ionotropic, NMDA 3A [K05213]
GRIN3B (120863718): glutamate receptor ionotropic, NMDA 3B [K05214]
SLC17A8 (120858684): vesicular glutamate transporter 3 isoform X1 [K12302]
SLC17A7 (120872138): vesicular glutamate transporter 1 isoform X1 [K12302]
SLC17A6 (120874295): vesicular glutamate transporter 2 [K12302]
SLC32A1 (120869211): vesicular inhibitory amino acid transporter [K15015]
